hydroxylated mugineic acid phytosiderophore biosynthesis

Organism: Oropetium thomaeum
Source: OthomaeumCyc enzyme list, placed on PMN pathways by enzyme name (computationally predicted pathway/genome database)

Identifier: PWY-5925
Synonyms: MA biosynthesis
Pathway class: Siderophore and Metallophore Biosynthesis
Linked pathways: 2'-deoxymugineate -> 2'-deoxymugineic acid phytosiderophore biosynthesis
Expected taxonomic range: Poales
Expected taxonomic range: Poales
References: PMID 11117263, 8061321, 11346963, 9952442

Summary (from the reference record of this pathway):
Graminaceous plants use the chelating method for iron absorption also referred to as Fe(III)-phytosiderophore transport or strategy II Fe-uptake. Fe-chelating compounds are secreted into the rhizopshere, these compounds have six coordination sites (3 -COOH, 2 -NH and 1 -OH) that bind to Fe. These compounds are called mugineate family siderophores and seven compounds have been identified. Extensive biochemical and physiological studies have resulted in the entire pathway being worked out along with the corresponding genes being cloned [PMID 8061321]. Variations in the amounts of phytosiderophore secreted leading to increased tolerance in some species allows the possibility of engineering the critical enzymes into non-resistant species[PMID 11346963]. Hordeum vulgare secretes very high amounts of mugineate's including the hydroxylated ones 3-epihydroxy-2'-deoxymugineate and 3-epihydroxymugineate and is also the most resistant to Fe-deficieny [PMID 9952442].

Steps:
1. 2'-deoxymugineate + 2-oxoglutarate + dioxygen => H+ + mugineate + succinate + CO2 (EC 1.14.11.24; 1.14.11.24-RXN)
   enzyme: mugineic acid synthase, encoded by Oropetium_20150105_08828, Oropetium_20150105_09540, Oropetium_20150105_14942, Oropetium_20150105_04671, Oropetium_20150105_14133, Oropetium_20150105_14134
2. mugineate + 2-oxoglutarate + dioxygen => 3-epihydroxymugineate + succinate + CO2 (EC 1.14.11.25; RXN-7982)
   no enzyme is linked to this step in the database
3. 2'-deoxymugineate + 2-oxoglutarate + dioxygen => 3-epihydroxy-2'-deoxymugineate + succinate + CO2 + H+ (EC 1.14.11.25; RXN-7983)
   no enzyme is linked to this step in the database

Genes (6): Oropetium_20150105_08828, Oropetium_20150105_09540, Oropetium_20150105_14942, Oropetium_20150105_04671, Oropetium_20150105_14133, Oropetium_20150105_14134
